Purine nucleoside salvage in Hyunsoonleella pacifica

Class: Purine metabolism. Proteins placed by automatic annotation (unreviewed entries).

Other members. Genes: EYD46_10650 (A0A4Q9FME0)
